Sec pathway in Roseovarius mucosus SMR3

Genome GCF_002080415.1 (Alphaproteobacteria); 8 of 9 orthologous groups present.

- SecA, Preprotein translocase subunit SecA (COG0653): ROSMUCSMR3_RS09285 (WP_081507149.1, 898 aa)
- SecB, Preprotein translocase subunit SecB (COG1952): ROSMUCSMR3_RS10185 (WP_008282757.1, 164 aa)
- SecE, Preprotein translocase subunit SecE (COG0690): ROSMUCSMR3_RS18660 (WP_008282018.1, 65 aa)
- SecG, Protein translocase subunit SecG (COG1314): ROSMUCSMR3_RS01020 (WP_008280967.1, 120 aa)
- SecY, Preprotein translocase subunit SecY (COG0201): ROSMUCSMR3_RS09735 (WP_037297822.1, 454 aa)
- Srp, Signal recognition particle GTPase Srp/Ffh (COG0541): ROSMUCSMR3_RS11495 (WP_081507401.1, 501 aa)
- FtsY, Signal recognition particle GTPase FtsY (COG0552): ROSMUCSMR3_RS18105 (WP_081508266.1, 395 aa)
- YidC, Membrane protein insertase Oxa1/YidC/SpoIIIJ (COG0706): ROSMUCSMR3_RS09050 (WP_008281347.1, 611 aa)
Not found in this genome: Oxa1 (COG1422)
